Peroxisomal fatty acid beta-oxidation in Exophiala aquamarina CBS 119918

Class: Lipid metabolism. Proteins placed by automatic annotation (unreviewed entries).

Member: acyl-CoA oxidase (EC 1.3.3.6). Genes: A1O9_12088 (A0A072NVY7), A1O9_11567 (A0A072NY48), A1O9_11233 (A0A072NZ25)
  a 2,3-saturated acyl-CoA + O2 = a (2E)-enoyl-CoA + H2O2 [RHEA:38959]
